# Cysteine and methionine metabolism - Prionailurus viverrinus (fishing cat)
KEGG pathway pviv00270
Organism: Prionailurus viverrinus (fishing cat) (Eukaryotes > Animals > Mammals > Carnivora)
The steps and any description are KEGG's general ones. This genome's genes are matched to them by orthology.
Class: Metabolism > Amino acid metabolism

Cysteine and methionine are sulfur-containing amino acids. Cysteine is synthesized from serine through different pathways in different organism groups. In bacteria and plants, cysteine is converted from serine (via acetylserine) by transfer of hydrogen sulfide. In animals, methionine-derived homocysteine is used as sulfur source and its condensation product with serine (cystathionine) is converted to cysteine. Cysteine is metabolized to pyruvate in multiple routes. Methionine is an essential amino acid, which animals cannot synthesize. In bacteria and plants, methionine is synthesized from aspartate. S-Adenosylmethionine (SAM), synthesized from methionine and ATP, is a methyl group donor in many important transfer reactions including DNA methylation for regulation of gene expression. SAM may also be used to regenerate methionine in the methionine salvage pathway.

[Methionine salvage pathway (module M00034, complete in this genome)]
Step 1: L-Methionine => S-Adenosyl-L-methionine. Orthophosphate + Diphosphate + S-Adenosyl-L-methionine <=> ATP + L-Methionine + H2O (R00177, EC 2.5.1.6). Catalysed by S-adenosylmethionine synthetase: MAT2B (125168932), MAT2A (125161932), MAT1A (125147934).
Step 2: S-Adenosyl-L-methionine => S-Adenosylmethioninamine. S-Adenosyl-L-methionine + H+ <=> S-Adenosylmethioninamine + CO2 (R00178, EC 4.1.1.50). Catalysed by S-adenosylmethionine decarboxylase: AMD1 (125166052).
Step 3: S-Adenosylmethioninamine => 5'-Methylthioadenosine. S-Adenosylmethioninamine + Putrescine <=> 5'-Methylthioadenosine + Spermidine (R01920, EC 2.5.1.16). Catalysed by spermidine synthase: SRM (125172278).
Step 4: 5'-Methylthioadenosine => 5-Methylthio-D-ribose. Reaction R01401. No gene is listed for this step.
Step 5: 5-Methylthio-D-ribose => S-Methyl-5-thio-D-ribose 1-phosphate. Reaction R04143. No gene is listed for this step.
* Alternative to steps 4-5: 5'-Methylthioadenosine => S-Methyl-5-thio-D-ribose 1-phosphate. 5'-Methylthioadenosine + Orthophosphate <=> Adenine + S-Methyl-5-thio-D-ribose 1-phosphate (R01402, EC 2.4.2.28). Catalysed by 5'-methylthioadenosine phosphorylase: MTAP (125150880); purine-nucleoside/S-methyl-5'-thioadenosine phosphorylase / adenosine deaminase: LACC1 (125165865).
Step 6: S-Methyl-5-thio-D-ribose 1-phosphate <=> S-Methyl-5-thio-D-ribulose 1-phosphate (R04420, EC 5.3.1.23). Catalysed by methylthioribose-1-phosphate isomerase: MRI1 (125148849).
Step 7: S-Methyl-5-thio-D-ribulose 1-phosphate => 2,3-Diketo-5-methylthiopentyl-1-phosphate. S-Methyl-5-thio-D-ribulose 1-phosphate <=> 2,3-Diketo-5-methylthiopentyl-1-phosphate + H2O (R07392, EC 4.2.1.109). Catalysed by methylthioribulose-1-phosphate dehydratase: APIP (125176383).
Step 8: 2,3-Diketo-5-methylthiopentyl-1-phosphate => 2-Hydroxy-3-keto-5-methylthiopentenyl-1-phosphate. Reaction R07393. No gene is listed for this step.
Step 9: 2-Hydroxy-3-keto-5-methylthiopentenyl-1-phosphate => 1,2-Dihydroxy-5-(methylthio)pent-1-en-3-one. Reaction R07394. No gene is listed for this step.
* Alternative to steps 8-9: 2,3-Diketo-5-methylthiopentyl-1-phosphate => 1,2-Dihydroxy-5-(methylthio)pent-1-en-3-one. 2,3-Diketo-5-methylthiopentyl-1-phosphate + H2O <=> 1,2-Dihydroxy-5-(methylthio)pent-1-en-3-one + Orthophosphate (R07395, EC 3.1.3.77). Catalysed by enolase-phosphatase E1: ENOPH1 (125163475).
Step 10: 1,2-Dihydroxy-5-(methylthio)pent-1-en-3-one => 4-Methylthio-2-oxobutanoic acid. 1,2-Dihydroxy-5-(methylthio)pent-1-en-3-one + Oxygen <=> 4-Methylthio-2-oxobutanoic acid + Formate (R07364, EC 1.13.11.54). Catalysed by 1,2-dihydroxy-3-keto-5-methylthiopentene dioxygenase: ADI1 (125158329).
Step 11: 4-Methylthio-2-oxobutanoic acid => L-Methionine. 4-Methylthio-2-oxobutanoic acid + L-Glutamate <=> L-Methionine + 2-Oxoglutarate (R07396, EC 2.6.1.5). Catalysed by tyrosine aminotransferase: TAT (125152963).

[Methionine degradation (module M00035, complete in this genome)]
Step 1: L-Methionine => S-Adenosyl-L-methionine. Reaction R00177 (MAT2B, MAT2A, MAT1A), as in step 1 of module M00034.
Step 2: S-Adenosyl-L-methionine => S-Adenosyl-L-homocysteine. S-Adenosyl-L-methionine + DNA cytosine <=> S-Adenosyl-L-homocysteine + 5-Methylcytosine in DNA (R04858, EC 2.1.1.37). Catalysed by DNA (cytosine-5)-methyltransferase 1: DNMT1 (125157114); DNA (cytosine-5)-methyltransferase 3: DNMT3A (125161786); DNA (cytosine-5)-methyltransferase 3B: DNMT3B (125161870).
Step 3: S-Adenosyl-L-homocysteine => L-Homocysteine. S-Adenosyl-L-homocysteine + H2O <=> Adenosine + L-Homocysteine (R00192, EC 3.13.2.1). Catalysed by adenosylhomocysteinase: AHCYL2 (125160207), AHCY (125162570), AHCYL1 (125172261).
Step 4: L-Serine + L-Homocysteine => L-Cystathionine. L-Serine + L-Homocysteine <=> L-Cystathionine + H2O (R01290, EC 4.2.1.22). Catalysed by cystathionine beta-synthase: CBS (125159103).

[Further reactions]
* L-Cystathionine => L-Homocysteine. L-Cystathionine + H2O <=> L-Homocysteine + Ammonia + Pyruvate (R01286, EC 4.4.1.13). Catalysed by kynurenine---oxoglutarate transaminase / cysteine-S-conjugate beta-lyase / glutamine---phenylpyruvate transaminase: KYAT1 (125150971), KYAT3 (125172681).
* L-Homocysteine => L-Methionine. 5-Methyltetrahydrofolate + L-Homocysteine <=> Tetrahydrofolate + L-Methionine (R00946, EC 2.1.1.13). Catalysed by 5-methyltetrahydrofolate--homocysteine methyltransferase: MTR (125147702).
* L-Cystathionine <=> L-Cysteine. L-Cystathionine + H2O <=> L-Cysteine + Ammonia + 2-Oxobutanoate (R01001, EC 4.4.1.1). Catalysed by cystathionine gamma-lyase: CTH (125173980).
* 4-Methylthio-2-oxobutanoic acid => L-Methionine. L-Methionine + H2O + Oxygen <=> 4-Methylthio-2-oxobutanoic acid + Ammonia + Hydrogen peroxide (R00648, EC 1.4.3.2). Catalysed by L-amino-acid oxidase: IL4I1 (125153669), 125171765.
* S-Adenosyl-L-methionine => S-Adenosyl-L-homocysteine. S-Adenosyl-L-methionine + Glycine <=> S-Adenosyl-L-homocysteine + Sarcosine (R00367, EC 2.1.1.20). Catalysed by glycine N-methyltransferase: GNMT (125165691).
* S-Adenosylmethioninamine => 5'-Methylthioadenosine. S-Adenosylmethioninamine + Spermidine <=> 5'-Methylthioadenosine + Spermine (R02869, EC 2.5.1.22). Catalysed by spermine synthase: SMS (125157783).
* 1,2-Dihydroxy-5-(methylthio)pent-1-en-3-one => 3-(Methylthio)propanoate. 1,2-Dihydroxy-5-(methylthio)pent-1-en-3-one + Oxygen <=> 3-(Methylthio)propanoate + Formate + CO (R07363, EC 1.13.11.53). Catalysed by 1,2-dihydroxy-3-keto-5-methylthiopentene dioxygenase: ADI1.
* L-Homocysteine => L-Methionine. Betaine + L-Homocysteine <=> N,N-Dimethylglycine + L-Methionine (R02821, EC 2.1.1.5). Catalysed by betaine-homocysteine S-methyltransferase: 125161206.
* L-Homocysteine => L-Methionine. S-Methyl-L-methionine + L-Homocysteine <=> 2 L-Methionine (R11063, EC 2.1.1.10). Catalysed by homocysteine S-methyltransferase: 125172164.
* 2-Oxobutanoate <=> (S)-2-Aminobutanoate. (S)-2-Aminobutanoate + 2-Oxoglutarate <=> 2-Oxobutanoate + L-Glutamate (R10991, EC 2.6.1.42). Catalysed by branched-chain amino acid aminotransferase: BCAT2 (125153402), BCAT1 (125170886).
* (S)-2-Aminobutanoate => gamma-L-Glutamyl-L-2-aminobutyrate. ATP + L-Glutamate + (S)-2-Aminobutanoate <=> ADP + Orthophosphate + gamma-L-Glutamyl-L-2-aminobutyrate (R10993, EC 6.3.2.2). Catalysed by glutamate---cysteine ligase catalytic subunit: GCLC (125165427); glutamate---cysteine ligase regulatory subunit: GCLM (125172012).
* gamma-L-Glutamyl-L-2-aminobutyrate => Ophthalmate. ATP + gamma-L-Glutamyl-L-2-aminobutyrate + Glycine <=> ADP + Orthophosphate + Ophthalmate (R10994, EC 6.3.2.3). Catalysed by glutathione synthase: GSS (125161675).
* 2-Oxobutanoate <=> (S)-2-Aminobutanoate. L-Alanine + 2-Oxobutanoate <=> Pyruvate + (S)-2-Aminobutanoate (R10992, EC 2.6.1.44). Catalysed by alanine-glyoxylate transaminase / (R)-3-amino-2-methylpropionate-pyruvate transaminase: AGXT2 (125164813).
* L-Cysteine <=> Pyruvate. L-Cysteine + H2O <=> Hydrogen sulfide + Pyruvate + Ammonia (R00782, EC 4.4.1.1, 4.4.1.13). Catalysed by kynurenine---oxoglutarate transaminase / cysteine-S-conjugate beta-lyase / glutamine---phenylpyruvate transaminase: KYAT1, KYAT3; cystathionine gamma-lyase: CTH.
* L-Cysteine => 3-Sulfino-L-alanine. L-Cysteine + Oxygen <=> 3-Sulfino-L-alanine (R00893, EC 1.13.11.20). Catalysed by cysteine dioxygenase: CDO1 (125161038).
* 3-Sulfino-L-alanine => 3-Sulfinylpyruvate. 3-Sulfino-L-alanine + 2-Oxoglutarate <=> 3-Sulfinylpyruvate + L-Glutamate (R02619, EC 2.6.1.1). Catalysed by aspartate aminotransferase, cytoplasmic: GOT1 (125148176), GOT1L1 (125163319); aspartate aminotransferase, mitochondrial: GOT2 (125153460).
* Mercaptopyruvate => 3-Mercaptolactate. 3-Mercaptolactate + NAD+ <=> Mercaptopyruvate + NADH + H+ (R03104, EC 1.1.1.27). Catalysed by L-lactate dehydrogenase: LDHA (125176308), 125176309, LDHB (125170885), 125165733.
* Mercaptopyruvate => Pyruvate. Mercaptopyruvate + Thioredoxin <=> Hydrogen sulfide + Pyruvate + Thioredoxin disulfide (R03105, EC 2.8.1.2). Catalysed by thiosulfate/3-mercaptopyruvate sulfurtransferase: TST (125170029), MPST (125170030).
* L-Cysteine <=> Mercaptopyruvate. L-Cysteine + 2-Oxoglutarate <=> Mercaptopyruvate + Glutamate (R00896, EC 2.6.1.1). Catalysed by aspartate aminotransferase, cytoplasmic: GOT1, GOT1L1; aspartate aminotransferase, mitochondrial: GOT2.
* L-Cysteate <=> 3-Sulfopyruvate. L-Cysteate + 2-Oxoglutarate <=> 3-Sulfopyruvate + L-Glutamate (R02433, EC 2.6.1.1). Catalysed by aspartate aminotransferase, cytoplasmic: GOT1, GOT1L1; aspartate aminotransferase, mitochondrial: GOT2.
* L-Cystine => Thiocysteine. L-Cystine + H2O <=> Pyruvate + Ammonia + Thiocysteine (R02408, EC 4.4.1.1, 4.4.1.13). Catalysed by kynurenine---oxoglutarate transaminase / cysteine-S-conjugate beta-lyase / glutamine---phenylpyruvate transaminase: KYAT1, KYAT3; cystathionine gamma-lyase: CTH.
* L-Serine => Dehydroalanine. L-Serine <=> Dehydroalanine + H2O (R00590, EC 4.3.1.17). Catalysed by L-serine/L-threonine ammonia-lyase: SDS (125149107), SDSL (125149475).
* O-Phospho-L-serine <=> 3-Phosphonooxypyruvate. O-Phospho-L-serine + 2-Oxoglutarate <=> 3-Phosphonooxypyruvate + L-Glutamate (R04173, EC 2.6.1.52). Catalysed by phosphoserine aminotransferase: PSAT1 (125150729).
* 3-Phosphonooxypyruvate <=> 3-Phospho-D-glycerate. 3-Phospho-D-glycerate + NAD+ <=> 3-Phosphonooxypyruvate + NADH + H+ (R01513, EC 1.1.1.95). Catalysed by D-3-phosphoglycerate dehydrogenase / 2-oxoglutarate reductase: PHGDH (125173560).
* (2R)-3-Sulfolactate <=> 3-Sulfopyruvate. (2R)-3-Sulfolactate + NAD+ <=> 3-Sulfopyruvate + NADH + H+ (R07136, EC 1.1.1.37). Catalysed by malate dehydrogenase: MDH1 (125161938); malate dehydrogenase: MDH2 (125154022).

[Compounds on the reference map, across all species]
S-Adenosyl-L-methionine; S-Adenosyl-L-homocysteine; Pyruvate; L-Alanine; L-Aspartate; Glutathione; Sulfate; L-Serine; L-Methionine; Sulfite; L-Cysteine; 2-Oxobutanoate; L-Homocysteine; 5'-Methylthioadenosine; 3-Phospho-D-glycerate; L-Homoserine; Hydrogen sulfide; Methanethiol; L-Aspartate 4-semialdehyde; L-Cystine; L-Cysteate; 3-Sulfino-L-alanine; D-Cysteine; Mercaptopyruvate; O-Acetyl-L-serine; O-Phospho-L-serine; O-Acetyl-L-homoserine; O-Phospho-L-homoserine; O-Succinyl-L-homoserine; S-Adenosylmethioninamine; 4-Methylthio-2-oxobutanoic acid; 1-Aminocyclopropane-1-carboxylate; L-Homocystine; Thiocysteine; Dehydroalanine; L-Cystathionine; (S)-2-Aminobutanoate; L-Methionine S-oxide; 4-Phospho-L-aspartate; 5-Methylthio-D-ribose; N-Formylmethionine; 3-Phosphonooxypyruvate; S-Inosyl-L-homocysteine; S-Ribosyl-L-homocysteine; S-Methyl-5-thio-D-ribose 1-phosphate; S-Methyl-5-thio-D-ribulose 1-phosphate; Nicotianamine; Aminoacyl-L-methionine; S-Glutathionyl-L-cysteine; 3-Sulfinylpyruvate; 3-Sulfopyruvate; 3-Mercaptolactate; S-Sulfo-L-cysteine; Ethylene; 3-(Methylthio)propanoate; Sulfur dioxide; 1-Deoxy-D-xylulose 5-phosphate; HSO3-; (S)-3-Sulfolactate; (2R)-3-Sulfolactate; 1,2-Dihydroxy-5-(methylthio)pent-1-en-3-one; 2,3-Diketo-5-methylthiopentyl-1-phosphate; 2-Hydroxy-3-keto-5-methylthiopentenyl-1-phosphate; N-Acyl-L-homoserine lactone; 5'-S-Methyl-5'-thioinosine; gamma-L-Glutamyl-L-2-aminobutyrate; Ophthalmate; S-Methyl-1-thio-D-xylulose 5-phosphate

[Modules complete in this genome]
* Methionine degradation (M00035)
* Methionine salvage pathway (M00034)
* Cysteine biosynthesis, homocysteine + serine => cysteine (M00338)

[Related pathways]
* Glycolysis / Gluconeogenesis; Alanine, aspartate and glutamate metabolism; Glycine, serine and threonine metabolism; Valine, leucine and isoleucine biosynthesis; Taurine and hypotaurine metabolism; Glutathione metabolism; Pyruvate metabolism; Propanoate metabolism; Pantothenate and CoA biosynthesis; Terpenoid backbone biosynthesis; Sulfur metabolism
